Cagra.0117s0007 targets
Capsella grandiflora, PlantRegMap

Method: promoter motif matches that lie in conserved elements or pass the FunTFBS conservation filter

Targets with a functional binding site (FunTFBS) (14):
Cagra.1036s0014, Cagra.1226s0093, Cagra.1361s0066, Cagra.0248s0063, Cagra.2197s0042, Cagra.21839s0003, Cagra.1157s0032, Cagra.2300s0004, Cagra.3823s0014, Cagra.0917s0050, Cagra.0239s0073, Cagra.6624s0003, Cagra.2774s0002, Cagra.1138s0003

Targets with a motif in a conserved element (57):
Cagra.1637s0016, Cagra.0686s0016, Cagra.0402s0050, Cagra.1681s0017, Cagra.2374s0016, Cagra.2968s0016, Cagra.13025s0002, Cagra.9801s0013, Cagra.0926s0030, Cagra.12206s0005, Cagra.2197s0014, Cagra.10290s0001, Cagra.0946s0029, Cagra.0007s0025, Cagra.0779s0014, Cagra.3807s0043, Cagra.5133s0002, Cagra.0609s0003, Cagra.9801s0012, Cagra.0897s0006, Cagra.1670s0024, Cagra.6677s0007, Cagra.2236s0001, Cagra.0239s0069, Cagra.3675s0007,
Cagra.2236s0002, Cagra.5249s0021, Cagra.1731s0003, Cagra.0914s0018, Cagra.0301s0015, Cagra.8551s0004, Cagra.5414s0043, Cagra.0926s0091, Cagra.1968s0105, Cagra.1535s0008, Cagra.2641s0008, Cagra.0342s0021, Cagra.3675s0011, Cagra.0402s0051, Cagra.0578s0040, Cagra.5647s0027, Cagra.0799s0092, Cagra.3501s0011, Cagra.1062s0024, Cagra.2968s0014, Cagra.0578s0017, Cagra.1822s0005, Cagra.0894s0003, Cagra.1216s0020, Cagra.2515s0036,
Cagra.0888s0006, Cagra.2350s0034, Cagra.0716s0033, Cagra.1225s0083, Cagra.29743s0002, Cagra.1561s0042, Cagra.5118s0023
